Glycolysis / Gluconeogenesis in Filomicrobium insigne CGMCC 1 6497
Subsystem of EMBL GEMs Filomicrobium insigne CGMCC 1 6497, a genome-scale metabolic model of Filomicrobium insigne CGMCC 1 6497. It holds 16 reactions and 22 genes.
The model file names no subsystems; reactions are grouped by the subsystem or pathway that their identifiers have in BiGG, VMH, KEGG or MetaCyc, so a group may be only a fragment of its pathway.

1. Alcohol dehydrogenase (ethanol, NADP), EC 1.1.1.1, 1.1.1.184, 1.1.1.2
   Ethanol + NADP+ <-> Acetaldehyde + H+ + NADPH  (cytosol)
   Genes: WP_090226901.1

2. Enolase, EC 4.2.1.11
   D-Glycerate 2-phosphate <-> H2O + Phosphoenolpyruvate  (cytosol)
   Genes: WP_090230620.1

3. Pyruvate kinase, EC 2.7.1.40
   ADP + H+ + Phosphoenolpyruvate -> ATP + Pyruvate  (cytosol)
   Genes: WP_046478284.1 or WP_090230658.1

4. Pyruvate dehydrogenase, EC 2.3.1.12
   CoA + NAD+ + Pyruvate -> Acetyl-CoA + CO2 + NADH  (cytosol)
   Genes: (WP_046477236.1 and WP_046478196.1 and WP_046478197.1) or (WP_046478196.1 and WP_046478197.1 and WP_090225913.1)

5. Fructose-bisphosphatase, EC 3.1.3.11
   D-Fructose 1,6-bisphosphate + H2O -> D-Fructose 6-phosphate + Phosphate  (cytosol)
   Genes: WP_046476341.1 or WP_052744025.1

6. Glucose-6-phosphate isomerase, EC 5.3.1.9
   D-Glucose 6-phosphate <-> D-Fructose 6-phosphate  (cytosol)
   Genes: WP_090227755.1

7. Glycine-cleavage complex, EC 1.8.1.4
   NAD+ + Dihydrolipolprotein -> H+ + NADH + Lipoylprotein  (cytosol)
   Genes: WP_046477236.1 or WP_090230564.1

8. Hexokinase (D-glucose:ATP), EC 2.7.1.2
   ATP + D-Glucose -> ADP + D-Glucose 6-phosphate + H+  (cytosol)
   Genes: WP_090227509.1

9. PEPCK re, EC 4.1.1.32
   GTP + Oxaloacetate -> CO2 + GDP + Phosphoenolpyruvate  (cytosol)
   Genes: WP_046480142.1

10. Phosphoglycerate mutase, EC 5.4.2.12
   D-Glycerate 2-phosphate <-> 3-Phospho-D-glycerate  (cytosol)
   Genes: WP_046476276.1 or WP_046476890.1 or WP_046480276.1

11. Phosphoglycerate kinase, EC 2.7.2.3
   3-Phospho-D-glycerate + ATP <-> 3-Phospho-D-glyceroyl phosphate + ADP  (cytosol)
   Genes: WP_090229241.1

12. Glyceraldehyde-3-phosphate dehydrogenase, EC 1.2.1.59
   Glyceraldehyde 3-phosphate + NAD+ + Phosphate <-> 3-Phospho-D-glyceroyl phosphate + H+ + NADH  (cytosol)
   Genes: WP_046475629.1

13. Triose-phosphate isomerase, EC 5.3.1.1
   Dihydroxyacetone phosphate <-> Glyceraldehyde 3-phosphate  (cytosol)
   Genes: WP_090229231.1 or WP_090229241.1

14. Glycogen phosphorylase
   Glycogen + Phosphate -> D-Glucose 1-phosphate  (cytosol)

15. Glucose-1-phosphate adenylyltransferase, EC 2.7.7.27
   ATP + D-Glucose 1-phosphate + H+ -> ADPglucose + Diphosphate  (cytosol)
   Genes: WP_046478275.1

16. Glycogen synthase (ADPGlc), EC 2.4.1.21
   ADPglucose -> ADP + Glycogen + H+  (cytosol)
   Genes: WP_090229432.1